One subsystem of Minicystis-rosea (paromita98/RECONSTRUCTION-OF-GENOME-SCALE-METABOLIC-MODEL), a genome-scale metabolic model of Minicystis rosea: 42 reactions and 5 genes.

1. Succinyl-CoA:acetyl-CoA C-acyltransferase, EC 2.3.1.16
   CoA + 3-Oxoadipyl-CoA => Acetyl-CoA + Succinyl-CoA  (cytosol)
   Genes: NZ_CP016211_1_11582027_11580759 or NZ_CP016211_1_11746263_11747450

2. (S)-3-Hydroxybutanoyl-CoA:NAD+ oxidoreductase, EC 1.1.1.35
   NAD + (S)-3-Hydroxybutyryl-CoA <=> H+ + NADH + Acetoacetyl-CoA  (cytosol)
   Genes: NZ_CP016211_1_11580693_11578555 or NZ_CP016211_1_3588381_3586222

3. 3-Hydroxypropionyl-CoA hydro-lyase, EC 4.2.1.17
   3-Hydroxypropanoyl-CoA <=> H2O + Acrylyl-CoA  (cytosol)
   Genes: NZ_CP016211_1_11580693_11578555 or NZ_CP016211_1_3588339_3586228

4. 3-Hydroxyisopentyl-CoA hydro-lyase, EC 4.2.1.17
   3-Hydroxyisovaleryl-CoA <=> H+ + H2O + Dimethylacryloyl-CoA  (cytosol)
   Genes: NZ_CP016211_1_11580693_11578555 or NZ_CP016211_1_3588339_3586228

5. (S)-3-Hydroxydodecanoyl-CoA hydro-lyase, EC 4.2.1.74
   (S)-3-Hydroxydodecanoyl-CoA <=> H2O + (2E)-Dodecenoyl-CoA  (cytosol)
   Genes: NZ_CP016211_1_11580693_11578555 or NZ_CP016211_1_3588339_3586228

6. (2S,3S)-3-Hydroxy-2-methylbutanoyl-CoA hydro-liase, EC 4.2.1.17
   2-methyl-3-hydroxy-butyryl-CoA <=> H2O + Tiglyl-CoA  (cytosol)
   Genes: NZ_CP016211_1_11580693_11578555 or NZ_CP016211_1_3588339_3586228

7. Enoyl-CoA-hydratase-1, EC 4.2.1.17
   H+ + H2O + Tiglyl-CoA <=> 3-Hydroxy-2-methyl-butyryl-CoA  (cytosol)
   Genes: NZ_CP016211_1_11580693_11578555 or NZ_CP016211_1_3588339_3586228

8. (S)-3-Hydroxyisobutyryl-CoA hydro-lyase, EC 4.2.1.17
   H2O + Methacrylyl-CoA <=> (S)-3-Hydroxyisobutyryl-CoA  (cytosol)
   Genes: NZ_CP016211_1_11580693_11578555 or NZ_CP016211_1_3588339_3586228

9. (S)-3-Hydroxyhexadecanoyl-CoA:NAD+ oxidoreductase, EC 1.1.1.35
   NAD + (S)-3-Hydroxyhexadecanoyl-CoA <=> H+ + NADH + 3-Oxopalmitoyl-CoA  (cytosol)
   Genes: NZ_CP016211_1_11580693_11578555 or NZ_CP016211_1_3588381_3586222

10. (S)-3-Hydroxyhexadecanoyl-CoA hydro-lyase, EC 4.2.1.74
   (S)-3-Hydroxyhexadecanoyl-CoA <=> H2O + (2E)-Hexadecenoyl-CoA  (cytosol)
   Genes: NZ_CP016211_1_11580693_11578555 or NZ_CP016211_1_3588339_3586228

11. (S)-3-Hydroxydodecanoyl-CoA:NAD+ oxidoreductase, EC 1.1.1.35
   NAD + (S)-3-Hydroxydodecanoyl-CoA <=> H+ + NADH + 3-Oxododecanoyl-CoA  (cytosol)
   Genes: NZ_CP016211_1_11580693_11578555 or NZ_CP016211_1_3588381_3586222

12. (S)-Hydroxydecanoyl-CoA:NAD+ oxidoreductase, EC 1.1.1.35
   NAD + (S)-Hydroxydecanoyl-CoA <=> H+ + NADH + 3-Oxodecanoyl-CoA  (cytosol)
   Genes: NZ_CP016211_1_11580693_11578555 or NZ_CP016211_1_3588381_3586222

13. (S)-Hydroxydecanoyl-CoA hydro-lyase, EC 4.2.1.74
   (S)-Hydroxydecanoyl-CoA <=> H2O + (2E)-Decenoyl-CoA  (cytosol)
   Genes: NZ_CP016211_1_11580693_11578555 or NZ_CP016211_1_3588339_3586228

14. (S)-Hydroxyoctanoyl-CoA:NAD+ oxidoreductase, EC 1.1.1.35
   NAD + (S)-Hydroxyoctanoyl-CoA <=> H+ + NADH + 3-Oxooctanoyl-CoA  (cytosol)
   Genes: NZ_CP016211_1_11580693_11578555 or NZ_CP016211_1_3588381_3586222

15. (S)-Hydroxyoctanoyl-CoA hydro-lyase, EC 4.2.1.74
   (S)-Hydroxyoctanoyl-CoA <=> H2O + (2E)-Octenoyl-CoA  (cytosol)
   Genes: NZ_CP016211_1_11580693_11578555 or NZ_CP016211_1_3588339_3586228

16. (S)-Hydroxyhexanoyl-CoA:NAD+ oxidoreductase, EC 1.1.1.35
   NAD + (S)-Hydroxyhexanoyl-CoA <=> H+ + NADH + 3-Oxohexanoyl-CoA  (cytosol)
   Genes: NZ_CP016211_1_11580693_11578555 or NZ_CP016211_1_3588381_3586222

17. (S)-Hydroxyhexanoyl-CoA hydro-lyase, EC 4.2.1.74
   (S)-Hydroxyhexanoyl-CoA <=> H2O + (2E)-Hexenoyl-CoA  (cytosol)
   Genes: NZ_CP016211_1_11580693_11578555 or NZ_CP016211_1_3588339_3586228

18. 3alpha,7alpha,24-trihydroxy-5beta-cholestanoyl-CoA:NAD+ oxidoreductase, EC 1.1.1.35
   NAD + 3alpha,7alpha,24-Trihydroxy-5beta-cholestanoyl-CoA <=> H+ + NADH + 3alpha,7alpha-Dihydroxy-5beta-24-oxocholestanoyl-CoA  (cytosol)
   Genes: NZ_CP016211_1_11580693_11578555 or NZ_CP016211_1_3588381_3586222

19. 3alpha,7alpha,12alpha,24-tetrahydroxy-5beta-cholestanoyl-CoA:NAD+ oxidoreductase, EC 1.1.1.35
   NAD + 3alpha,7alpha,12alpha,24-Tetrahydroxy-5beta-cholestanoyl-CoA <=> H+ + NADH + 3alpha,7alpha,12alpha-Trihydroxy-5beta-24-oxocholestanoyl-CoA  (cytosol)
   Genes: NZ_CP016211_1_11580693_11578555 or NZ_CP016211_1_3588381_3586222

20. 3alpha,7alpha,12alpha,24-tetrahydroxy-5beta-cholestanoyl-CoA:NAD+ oxidoreductase, EC 1.1.1.35
   NAD + (24R,25R)-3alpha,7alpha,12alpha,24-Tetrahydroxy-5beta-cholestan-26- oyl-CoA <=> H+ + NADH + 3alpha,7alpha,12alpha-Trihydroxy-5beta-24-oxocholestanoyl-CoA  (cytosol)
   Genes: NZ_CP016211_1_11580693_11578555 or NZ_CP016211_1_3588381_3586222

21. (3S)-3-Hydroxyacyl-CoA:NAD+ oxidoreductase, EC 1.1.1.35
   NAD + (Hydroxymethylphenyl)succinyl-CoA <=> H+ + NADH + Benzoylsuccinyl-CoA  (cytosol)
   Genes: NZ_CP016211_1_11580693_11578555 or NZ_CP016211_1_3588381_3586222

22. cis-2-Methyl-5-isopropylhexa-2,5-dienoyl-CoA hydro-lyase, EC 4.2.1.17
   H2O + cis-2-Methyl-5-isopropylhexa-2,5-dienoyl-CoA <=> 3-Hydroxy-2,6-dimethyl-5-methylene-heptanoyl-CoA  (cytosol)
   Genes: NZ_CP016211_1_11580693_11578555 or NZ_CP016211_1_3588339_3586228

23. trans-2-Methyl-5-isopropylhexa-2,5-dienoyl-CoA hydro-lyase, EC 4.2.1.17
   H2O + trans-2-Methyl-5-isopropylhexa-2,5-dienoyl-CoA <=> 3-Hydroxy-2,6-dimethyl-5-methylene-heptanoyl-CoA  (cytosol)
   Genes: NZ_CP016211_1_11580693_11578555 or NZ_CP016211_1_3588339_3586228

24. (S)-3-hydroxyacyl-CoA:NAD+ oxidoreductase, EC 1.1.1.35
   H+ + NADH + 3-Oxoadipyl-CoA => NAD + (3S)-3-Hydroxyadipyl-CoA  (cytosol)
   Genes: NZ_CP016211_1_11580693_11578555 or NZ_CP016211_1_3588381_3586222

25. (3S)-3-hydroxyacyl-CoA hydro-lyase, EC 4.2.1.17
   H2O + 5-Carboxy-2-pentenoyl-CoA <=> H+ + (3S)-3-Hydroxyadipyl-CoA  (cytosol)
   Genes: NZ_CP016211_1_11580693_11578555 or NZ_CP016211_1_3588339_3586228

26. (3S)-3-Hydroxyacyl-CoA:NAD+ oxidoreductase, EC 1.1.1.35
   NAD + (S)-3-Hydroxyacyl-CoA <=> H+ + NADH + 3-Oxoacyl-CoA  (cytosol)
   Genes: NZ_CP016211_1_11580693_11578555 or NZ_CP016211_1_3588381_3586222

27. (3S)-3-Hydroxyacyl-CoA hydro-lyase, EC 4.2.1.74
   (S)-3-Hydroxyacyl-CoA <=> H2O + trans-2-Enoyl-CoA  (cytosol)
   Genes: NZ_CP016211_1_11580693_11578555 or NZ_CP016211_1_3588339_3586228

28. (3R)-3-Hydroxyacyl-CoA hydro-lyase, EC 4.2.1.17
   (R)-3-Hydroxyacyl-CoA <=> H2O + cis-2,3-Dehydroacyl-CoA  (cytosol)
   Genes: NZ_CP016211_1_11580693_11578555 or NZ_CP016211_1_3588339_3586228

29. (S)-3-Hydroxytetradecanoyl-CoA:NAD+ oxidoreductase, EC 1.1.1.35
   H+ + NADH + 3-Oxotetradecanoyl-CoA => NAD + (S)-3-Hydroxytetradecanoyl-CoA  (cytosol)
   Genes: NZ_CP016211_1_11580693_11578555 or NZ_CP016211_1_3588381_3586222

30. (S)-3-Hydroxytetradecanoyl-CoA hydro-lyase, EC 4.2.1.74
   (S)-3-Hydroxytetradecanoyl-CoA <=> H2O + (2E)-Tetradecenoyl-CoA  (cytosol)
   Genes: NZ_CP016211_1_11580693_11578555 or NZ_CP016211_1_3588339_3586228

31. rxn07679, EC 4.2.1.74
   3-Hydroxy-OPC8-CoA <=> H2O + trans-2-Enoyl-OPC8-CoA  (cytosol)
   Genes: NZ_CP016211_1_11580693_11578555 or NZ_CP016211_1_3588339_3586228

32. rxn07680, EC 1.1.1.35
   NAD + 3-Hydroxy-OPC8-CoA <=> H+ + NADH + 3-Oxo-OPC8-CoA  (cytosol)
   Genes: NZ_CP016211_1_11580693_11578555 or NZ_CP016211_1_3588381_3586222

33. rxn07683, EC 4.2.1.74
   3-Hydroxy-OPC6-CoA <=> H2O + trans-2-Enoyl-OPC6-CoA  (cytosol)
   Genes: NZ_CP016211_1_11580693_11578555 or NZ_CP016211_1_3588339_3586228

34. rxn07684, EC 1.1.1.35
   NAD + 3-Hydroxy-OPC6-CoA <=> H+ + NADH + 3-Oxo-OPC6-CoA  (cytosol)
   Genes: NZ_CP016211_1_11580693_11578555 or NZ_CP016211_1_3588381_3586222

35. rxn07687, EC 4.2.1.74
   3-Hydroxy-OPC4-CoA <=> H2O + trans-2-Enoyl-OPC4-CoA  (cytosol)
   Genes: NZ_CP016211_1_11580693_11578555 or NZ_CP016211_1_3588339_3586228

36. rxn07688, EC 1.1.1.35
   NAD + 3-Hydroxy-OPC4-CoA <=> H+ + NADH + 3-Oxo-OPC4-CoA  (cytosol)
   Genes: NZ_CP016211_1_11580693_11578555 or NZ_CP016211_1_3588381_3586222

37. 3-hydroxy-5-methylhex-4-enoyl-CoA hydro-lyase, EC 4.2.1.17
   H2O + (2E)-5-Methylhexa-2,4-dienoyl-CoA <=> 3-Hydroxy-5-methylhex-4-enoyl-CoA  (cytosol)
   Genes: NZ_CP016211_1_11580693_11578555 or NZ_CP016211_1_3588339_3586228

38. 3-hydroxy-5-methylhex-4-enoyl-CoA:NAD+ oxidoreductase, EC 1.1.1.35
   NAD + 3-Hydroxy-5-methylhex-4-enoyl-CoA <=> H+ + NADH + 5-Methyl-3-oxo-4-hexenoyl-CoA  (cytosol)
   Genes: NZ_CP016211_1_11580693_11578555 or NZ_CP016211_1_3588381_3586222

39. 3-hydroxyacyl-CoA dehydratase (3-hydroxyoctadecanoyl-CoA), EC 4.2.1.17
   (S)-3-Hydroxyoctadecanoyl-CoA <=> H2O + (2E)-Octadecenoyl-CoA  (cytosol)
   Genes: NZ_CP016211_1_11580693_11578555 or NZ_CP016211_1_3588339_3586228

40. 3-hydroxyacyl-CoA dehydrogenase (3-oxooctadecanoyl-CoA), EC 1.1.1.35
   NAD + (S)-3-Hydroxyoctadecanoyl-CoA => H+ + NADH + 3-Oxostearoyl-CoA  (cytosol)
   Genes: NZ_CP016211_1_11580693_11578555 or NZ_CP016211_1_3588381_3586222

41. Enoyl-CoA hydratase, EC 4.2.1.17
   H+ + H2O + Methacrylyl-CoA <=> 3-Hydroxyisobutyryl-CoA  (cytosol)
   Genes: NZ_CP016211_1_11580693_11578555 or NZ_CP016211_1_3588339_3586228

42. 3-Hydroxy-2-methylpropanoate:NAD+ oxidoreductase, EC 1.1.1.35
   NAD + (2R)-3-hydroxy-2-methylpropanoate <=> H+ + NADH + (2S)-2-methyl-3-oxopropanoate  (cytosol)
   Genes: NZ_CP016211_1_11580693_11578555 or NZ_CP016211_1_3588381_3586222

Subsystem: benzoyl-CoA degradation I (aerobic)